Carbohydrate-active enzymes of one genome, by CAZy family (locus or protein name [GenBank protein]).
Glycoside Hydrolases (GH) in 5 proteins; GlycosylTransferases (GT) in 5 proteins; Carbohydrate-Binding Modules (CBM) in 6 proteins

GH23
  TPAUZ1974_0623 [AVW88634.1]
  TPAUZ1974_0043 [AVW88097.1]
GH57
  TPAUZ1974_0147 [AVW88198.1]
  TPAUZ1974_0358 [AVW88386.1]
GH63
  TPAUZ1974_0931 [AVW88927.1]
GT26
  TPAUZ1974_0275 (WecG) [AVW88317.1]
GT28
  TPAUZ1974_0523 (MurG) [AVW88542.1]
GT51
  TPAUZ1974_0705 (MrcA) [AVW88711.1]
GT119
  TPAUZ1974_0501 (RodA) [AVW88522.1]
  TPAUZ1974_0387 (FtsW) [AVW88412.1]
CBM50
  TPAUZ1974_0706 [AVW88712.1]
  TPAUZ1974_0155 [AVW88206.1]
  TPAUZ1974_0259 [AVW88302.1]
  TPAUZ1974_0042 [AVW88096.1]
CBM50+CBM50
  TPAUZ1974_0864 [AVW88864.1]
  TPAUZ1974_0444 [AVW88468.1]

This is Treponema pallidum subsp. pallidum UZ1974.